NAD(+) biosynthesis in Aquicella siphonis

Class: Cofactor biosynthesis. Proteins placed by automatic annotation (unreviewed entries).

Sub-pathway: nicotinate D-ribonucleotide from nicotinate
Step 1 of 1: nicotinate phosphoribosyltransferase (EC 6.3.4.21). Genes: pncB2 (AQUSIP_21810, A0A5E4PIS8)
  5-phospho-alpha-D-ribose 1-diphosphate + nicotinate + ATP + H2O = nicotinate beta-D-ribonucleotide + ADP + phosphate + diphosphate [RHEA:36163]

Sub-pathway: deamido-NAD(+) from nicotinate D-ribonucleotide
Step 1 of 1: nicotinate-nucleotide adenylyltransferase (EC 2.7.7.18). Genes: nadD (AQUSIP_15420, A0A5E4PIW2)
  nicotinate beta-D-ribonucleotide + ATP + H(+) = deamido-NAD(+) + diphosphate [RHEA:22860]

Sub-pathway: NAD(+) from deamido-NAD(+) (L-Gln route)
Step 1 of 1: NAD(+) synthase (glutamine-hydrolyzing) (EC 6.3.5.1). Genes: nadE (AQUSIP_14090, A0A5E4PGU7)
  deamido-NAD(+) + L-glutamine + ATP + H2O = L-glutamate + AMP + diphosphate + NAD(+) + H(+) [RHEA:24384]
